# Protein biosynthesis > ribosome biogenesis > large ribosomal subunit (LSU) > LSU processome > 60S ribosomal subunit cytoplasmic maturation > elongation-factor-like regulatory GTPase (Efl1)

Organism: Oryza sativa ssp. japonica
Source: MapMan bin assignment (PLAZA 5.0)

Genes assigned to this bin (2):
- LOC4329604 (uncharacterized LOC4329604)
- LOC4333588 (uncharacterized LOC4333588)

Identifier: 17.1.2.2.3.4
Parent bin: Protein biosynthesis > ribosome biogenesis > large ribosomal subunit (LSU) > LSU processome > 60S ribosomal subunit cytoplasmic maturation
